Oxidative phosphorylation in Novosphingobium umbonatum

Class: Energy metabolism. Proteins placed by automatic annotation (unreviewed entries).

Member: cytochrome-c oxidase (EC 7.1.1.9). Genes: ccoN (EOE18_01590, A0A3S2VWR7), ctaD (EOE18_04010, A0A437NB15)
  4 Fe(II)-[cytochrome c] + O2 + 8 H(+)(in) = 4 Fe(III)-[cytochrome c] + 2 H2O + 4 H(+)(out) [RHEA:11436]
Other members. Genes: ccoP (EOE18_01575, A0A3S2UV23)
